Organism: Saccharomyces cerevisiae

Inferred computationally, by protein orthology, from the curated human pathway; names of forms and residue numbers follow that pathway's proteins.

Steps in order:

Reaction 1: CDK7 phosphorylates serine-5 and serine-7 of heptad repeats in C-terminal domain of RNA polymerase II at snRNA promoter
14 ATP + RNA polymerase II (unphosphorylated):Initiation factors at promoter of snRNA gene → 14 ADP + RNA polymerase II (phosphoserine-5,7):Initiation factors:CDK7:snRNA gene
Takes place in: nucleoplasm
Catalysed by: RNA polymerase II (unphosphorylated):Initiation factors at promoter of snRNA gene, protein serine/threonine kinase activity (active unit: CDK7 (KIN28)) (EC 2.7.11.-)
Where:
  RNA polymerase II (unphosphorylated):Initiation factors at promoter of snRNA gene = complex of RNA polymerase II (unphosphorylated):Initiation factors, SNAPc:POU2F1,2:SP1:ZNF143:snRNA gene
  RNA polymerase II (unphosphorylated):Initiation factors = complex of snTAFc, GTF2B (SUA7), TFIIF, SPT15, P-TEFb complex, RNA Polymerase II holoenzyme complex (unphosphorylated), CDK7 (KIN28), TFIIA, TFIIE
  snTAFc = complex of TAF13, TAF5(1-800), TAF6, TAF11, Ghost homologue of TAF8, TAF9(1-264)
  TFIIF = complex of TFG1, TFG2
  P-TEFb complex = complex of CDK9 (SGV1), CCNT1,CCNT2,CCNK
  CCNT1,CCNT2,CCNK = any of Homologues of CCNK, Homologues of CCNT1, BUR2(1-730)
  Homologues of CCNK = any of CTK2(1-580), BUR2(1-580)
  Homologues of CCNT1 = any of CTK2(1-726), BUR2(1-726)
  RNA Polymerase II holoenzyme complex (unphosphorylated) = complex of POLR2A (RPO21), RPB11, RPO26, POLR2L (RPB10), RPB4, POLR2B (RPB2), POLR2I (RPB9), RPB7, RPB8, POLR2C (RPB3), RPB5, POLR2K (RPC10)
  TFIIA = complex of TOA1(275-376), TOA1(1-274), TOA2
  TFIIE = complex of TFA2, TFA1
  SNAPc:POU2F1,2:SP1:ZNF143:snRNA gene = complex of POU2F1,2:SP1:ZNF143:snRNA gene, SNAPc
  POU2F1,2:SP1:ZNF143:snRNA gene = complex of Ghost homologue of POU2F1,2, PZF1, CRZ1(2-785), Ghost homologue of U1,U2,U4,U4atac,U5,U11,U12 gene
  SNAPc = complex of Ghost homologue of SNAPC4, Ghost homologue of SNAPC2, Ghost homologue of SNAPC3, Ghost homologue of SNAPC1, Ghost homologue of SNAPC5
  RNA polymerase II (phosphoserine-5,7):Initiation factors:CDK7:snRNA gene = complex of Initiation factors:CDK7:snRNA gene, RNA Polymerase II holoenzyme complex (p-Ser5,7 CTD)
  Initiation factors:CDK7:snRNA gene = complex of snTAFc, GTF2B (SUA7), TFIIF, SPT15, SNAPc:POU2F1,2:SP1:ZNF143:snRNA gene, P-TEFb complex, CDK7 (KIN28), TFIIA, TFIIE
  RNA Polymerase II holoenzyme complex (p-Ser5,7 CTD) = complex of RPB11, RPO26, POLR2L (RPB10), RPB4, POLR2B (RPB2), POLR2I (RPB9), RPB7, RPB8, p-S5,S7(CTD)-POLR2A (RPO21), POLR2C (RPB3), RPB5, POLR2K (RPC10)
  p-S5,S7(CTD)-POLR2A (RPO21): with O-phospho-L-serine at 1843, O-phospho-L-serine at 1845, O-phospho-L-serine at 1850, O-phospho-L-serine at 1857, O-phospho-L-serine at 1864, O-phospho-L-serine at 1871, O-phospho-L-serine at 1878, O-phospho-L-serine at 1892, O-phospho-L-serine at 1899, O-phospho-L-serine at 1906, O-phospho-L-serine at 1913, O-phospho-L-serine at 1920, O-phospho-L-serine at 1927, O-phospho-L-serine at 1934
Evidence (PubMed): 12574128, 14701755, 18079403, 19667075, 20457598
Followed by: step 2

Reaction 2: RPAP2 binds RNA polymerase II phosphorylated at serine-7 residues of heptad repeats in the C-terminal domain
RPRD1A,B:RPRD1A,B + RNA polymerase II (phosphoserine-5,7):Initiation factors:CDK7:snRNA gene + RTT103(1-1461) + RPAP2 (RTR1) → RPAP2:RPRD1A,B:RPRD2:RNA polymerase II (phosphoserine-5,7):Initiation factors:snRNA gene
Takes place in: nucleoplasm
Where:
  RPRD1A,B:RPRD1A,B = complex of 2 RTT103(2-312)
  RPAP2:RPRD1A,B:RPRD2:RNA polymerase II (phosphoserine-5,7):Initiation factors:snRNA gene = complex of RNA polymerase II (phospho-Ser5,7 CTD):RPRD1A,B:RPRD2:RPAP2, Initiation factors:CDK7:snRNA gene
  RNA polymerase II (phospho-Ser5,7 CTD):RPRD1A,B:RPRD2:RPAP2 = complex of RNA Polymerase II holoenzyme complex (p-Ser5,7 CTD), RPRD1A,B:RPRD1A,B, RTT103(1-1461), RPAP2 (RTR1)
Evidence (PubMed): 22137580, 24997600, 22231121

Participating genes (33): BUR2, CRZ1, CTK2, KIN28, PZF1, RPB10, RPB11, RPB2, RPB3, RPB4, RPB5, RPB7, RPB8, RPB9, RPC10, RPO21, RPO26, RTR1, RTT103, SGV1, SPT15, SUA7, TAF11, TAF13, TAF5, TAF6, TAF9, TFA1, TFA2, TFG1, TFG2, TOA1, TOA2

Name of the pathway: RNA polymerase II transcribes snRNA genes
Reactome R-SCE-6807505; GO: snRNA transcription by RNA polymerase II (GO:0042795)

Parent pathway: RNA Polymerase II Transcription

Evidence (PubMed): 18482001, 18442490, 18378697, 6201719, 23932780, 20659008, 11390411, 3837185, 18631122, 25882383, 22622228, 24097444